Clusters of the STRING functional association network
Organism: Erythranthe guttata
Each line gives the genes, then the name.

A0A022QCU7, A0A022QH52, A0A022QJY7, A0A022RCB1, A0A022RWM9 -> Chaperone-mediated protein complex assembly, and Vegetative phase change
A0A022PPN2, A0A022PR95, A0A022PRZ1, A0A022PSD3, A0A022PSS4, A0A022PY06, A0A022PYN5, A0A022Q0R0, A0A022Q3J1, A0A022Q7B4, A0A022QAA7, A0A022QI06, A0A022QQ64, A0A022QVB9, A0A022QW66, A0A022QY74, A0A022R206, A0A022R3W9, A0A022R8C3, A0A022RDZ5, A0A022RGF4, A0A022RHG6, A0A022RIV9, A0A022RJI3, A0A022RJY5, A0A022RK36, A0A022RKN5, A0A022RL67, A0A022RN16, A0A022RP98, A0A022RRB2, A0A022RT86, A0A022RUJ9, A0A022RYH3, A0A022RYH4, A0A022RYI4, A0A022S3G0 -> Mixed, incl. Fatty acid hydroxylase, and Endoribonuclease inhibitor activity
A0A022Q0R0, A0A022Q3J1, A0A022Q7B4, A0A022QAA7, A0A022QI06, A0A022QQ64, A0A022QW66, A0A022R206, A0A022R3W9, A0A022RDZ5, A0A022RGF4, A0A022RJY5, A0A022RKN5, A0A022RP98, A0A022RRB2, A0A022RYH3, A0A022RYH4, A0A022S3G0 -> Mixed, incl. Aldehyde decarbonylase activity, and Carpel morphogenesis
A0A022Q0R0, A0A022Q3J1, A0A022Q7B4, A0A022QI06, A0A022QQ64, A0A022R3W9, A0A022RDZ5, A0A022RKN5, A0A022RP98, A0A022RRB2, A0A022S3G0 -> Aldehyde decarbonylase activity, and Phospholipase A1 PLIP1/2/3, chloroplastic
A0A022Q7B4, A0A022R3W9, A0A022RDZ5, A0A022RKN5, A0A022RP98, A0A022RRB2 -> Aldehyde decarbonylase activity
A0A022QAA7, A0A022QW66, A0A022R206, A0A022RYH3, A0A022RYH4 -> Carpel morphogenesis, and CG-1 DNA-binding domain
A0A022PPN2, A0A022PR95, A0A022PRZ1, A0A022PSD3, A0A022PSS4, A0A022PY06, A0A022QVB9, A0A022QY74, A0A022R8C3, A0A022RHG6, A0A022RJI3, A0A022RK36, A0A022RN16, A0A022RT86, A0A022RUJ9, A0A022RYI4 -> Mixed, incl. Endoribonuclease inhibitor activity, and Alkane biosynthetic process
A0A022PSD3, A0A022PSS4, A0A022PY06, A0A022QVB9, A0A022R8C3, A0A022RHG6, A0A022RJI3, A0A022RK36, A0A022RT86, A0A022RUJ9 -> Mixed, incl. Endoribonuclease inhibitor activity, and Alkane biosynthetic process
A0A022PY06, A0A022QVB9, A0A022RHG6, A0A022RK36, A0A022RT86 -> Alkane biosynthetic process, and Sterol desaturase Scs7
A0A022PPN2, A0A022PR95, A0A022QY74, A0A022RN16, A0A022RYI4 -> Mixed, incl. Endoribonuclease inhibitor activity, and PPPDE peptidase domain
A0A022PUV2, A0A022PVR6, A0A022PW18, A0A022PZ47, A0A022Q0W1, A0A022Q2F0, A0A022Q835, A0A022QBP7, A0A022QBZ7, A0A022QE51, A0A022QF21, A0A022QHP9, A0A022QI45, A0A022QJ68, A0A022QN47, A0A022QP51, A0A022QQ23, A0A022QQW1, A0A022QTS7, A0A022QYY2, A0A022R4B5, A0A022R5Z5, A0A022R800, A0A022REF4, A0A022RFD1, A0A022RHJ6, A0A022RIV2, A0A022RLC2, A0A022RMW8, A0A022RR42, A0A022RXA4, A0A022RZX8, A0A022S253 -> Mixed, incl. LIM domain, and RNA-binding protein ZFP36-like
A0A022PVR6, A0A022Q835, A0A022QBP7, A0A022QBZ7, A0A022QE51, A0A022QF21, A0A022QI45, A0A022QN47, A0A022QQ23, A0A022R800, A0A022REF4, A0A022RFD1, A0A022RIV2, A0A022RR42 -> Mixed, incl. Mitochondrial DNA replication, and Whirly transcription factor
A0A022PVR6, A0A022QE51, A0A022QF21, A0A022R800, A0A022RFD1, A0A022RIV2 -> LIM domain, and HEAT repeat
A0A022Q835, A0A022QBP7, A0A022QBZ7, A0A022QI45, A0A022QN47, A0A022QQ23, A0A022REF4 -> Whirly transcription factor, and Mitochondrial DNA replication
A0A022PUV2, A0A022PW18, A0A022PZ47, A0A022Q0W1, A0A022Q2F0, A0A022QHP9, A0A022QJ68, A0A022R4B5, A0A022RLC2, A0A022RMW8, A0A022RXA4, A0A022RZX8 -> RNA-binding protein ZFP36-like, and GPI-anchored protein At5g19230-like
A0A022PUV2, A0A022PZ47, A0A022Q0W1, A0A022QHP9, A0A022RLC2, A0A022RMW8 -> RNA-binding protein ZFP36-like
A0A022PW18, A0A022Q2F0, A0A022QJ68, A0A022R4B5, A0A022RZX8 -> Mixed, incl. GPI-anchored protein At5g19230-like, and RNA-binding protein ZFP36-like
A0A022PRS7, A0A022PU08, A0A022PUU5, A0A022PWW5, A0A022PX49, A0A022PXN8, A0A022Q032, A0A022Q0F5, A0A022Q105, A0A022Q253, A0A022Q3F5, A0A022Q480, A0A022Q8P8, A0A022Q901, A0A022Q9V9, A0A022QCF9, A0A022QH37, A0A022QIK2, A0A022QJM4, A0A022QJS8, A0A022QS30, A0A022QTZ5, A0A022QTZ8, A0A022QUT1, A0A022QW55, A0A022QX48, A0A022QXZ8, A0A022R036, A0A022R0B1, A0A022R1U1, A0A022R2T9, A0A022R514, A0A022R544, A0A022R5C8, A0A022R5Y3, A0A022R6T4, A0A022R9I7, A0A022R9V9, A0A022RB22, A0A022RBP7, A0A022RIS0, A0A022RJ75, A0A022RNL7, A0A022RQQ1, A0A022RRV1, A0A022RT19, A0A022RTP8, A0A022RVD0, A0A022RVH8, A0A022RVM7, A0A022RZ93, A0A022RZX1, A0A022S064, A0A022S0S0, A0A022S135, A0A022S2L2, A0A022S2X8, A0A022S462 -> Zinc finger, RING-type
A0A022PRS7, A0A022PU08, A0A022PUU5, A0A022PWW5, A0A022PX49, A0A022PXN8, A0A022Q032, A0A022Q0F5, A0A022Q105, A0A022Q253, A0A022Q3F5, A0A022Q8P8, A0A022Q901, A0A022Q9V9, A0A022QCF9, A0A022QH37, A0A022QIK2, A0A022QJM4, A0A022QJS8, A0A022QS30, A0A022QTZ8, A0A022QUT1, A0A022QW55, A0A022QX48, A0A022QXZ8, A0A022R036, A0A022R0B1, A0A022R1U1, A0A022R514, A0A022R544, A0A022R5C8, A0A022R5Y3, A0A022R6T4, A0A022R9I7, A0A022R9V9, A0A022RBP7, A0A022RIS0, A0A022RJ75, A0A022RNL7, A0A022RQQ1, A0A022RT19, A0A022RTP8, A0A022RVD0, A0A022RVH8, A0A022RVM7, A0A022RZ93, A0A022RZX1, A0A022S064, A0A022S0S0, A0A022S135, A0A022S2L2, A0A022S2X8, A0A022S462 -> Zinc finger, RING-type
A0A022PU08, A0A022PUU5, A0A022PWW5, A0A022PX49, A0A022PXN8, A0A022Q0F5, A0A022Q105, A0A022Q253, A0A022Q3F5, A0A022Q8P8, A0A022Q901, A0A022Q9V9, A0A022QCF9, A0A022QH37, A0A022QJS8, A0A022QTZ8, A0A022QUT1, A0A022QW55, A0A022QX48, A0A022QXZ8, A0A022R036, A0A022R0B1, A0A022R1U1, A0A022R514, A0A022R544, A0A022R5C8, A0A022R5Y3, A0A022R6T4, A0A022R9I7, A0A022R9V9, A0A022RBP7, A0A022RIS0, A0A022RJ75, A0A022RNL7, A0A022RQQ1, A0A022RTP8, A0A022RVD0, A0A022RVH8, A0A022RVM7, A0A022RZ93, A0A022RZX1, A0A022S064, A0A022S0S0, A0A022S135, A0A022S2L2, A0A022S462 -> Zinc finger, RING-type
A0A022PU08, A0A022PUU5, A0A022PWW5, A0A022PXN8, A0A022Q0F5, A0A022Q105, A0A022Q8P8, A0A022Q901, A0A022Q9V9, A0A022QCF9, A0A022QJS8, A0A022QTZ8, A0A022QUT1, A0A022QW55, A0A022QX48, A0A022QXZ8, A0A022R036, A0A022R0B1, A0A022R1U1, A0A022R514, A0A022R544, A0A022R5C8, A0A022R6T4, A0A022R9I7, A0A022R9V9, A0A022RBP7, A0A022RIS0, A0A022RJ75, A0A022RNL7, A0A022RQQ1, A0A022RTP8, A0A022RVD0, A0A022RVH8, A0A022RVM7, A0A022RZ93, A0A022RZX1, A0A022S064, A0A022S0S0, A0A022S135, A0A022S2L2, A0A022S462 -> Zinc finger, RING-type
A0A022PU08, A0A022PUU5, A0A022PWW5, A0A022Q105, A0A022Q8P8, A0A022Q901, A0A022Q9V9, A0A022QCF9, A0A022QJS8, A0A022QTZ8, A0A022QW55, A0A022QX48, A0A022QXZ8, A0A022R036, A0A022R0B1, A0A022R1U1, A0A022R514, A0A022R544, A0A022R5C8, A0A022R6T4, A0A022R9I7, A0A022R9V9, A0A022RBP7, A0A022RIS0, A0A022RJ75, A0A022RQQ1, A0A022RVH8, A0A022RVM7, A0A022RZ93, A0A022RZX1, A0A022S064, A0A022S0S0, A0A022S135, A0A022S2L2, A0A022S462 -> Zinc finger, RING-type
A0A022Q8P8, A0A022Q901, A0A022Q9V9, A0A022QCF9, A0A022QJS8, A0A022QW55, A0A022QXZ8, A0A022R036, A0A022R0B1, A0A022R6T4, A0A022RBP7, A0A022RVH8, A0A022RVM7, A0A022RZ93, A0A022S064, A0A022S0S0 -> Mixed, incl. E3 ubiquitin-protein ligase MBR1/2-like, and RING-H2 finger protein ATL20-22-like
A0A022Q901, A0A022Q9V9, A0A022R6T4, A0A022RBP7, A0A022RVH8 -> Mixed, incl. Zinc-ribbon, and RING-H2 finger protein ATL1/ATL16-like
A0A022QCF9, A0A022QJS8, A0A022R036, A0A022R0B1, A0A022S064 -> Mixed, incl. Probable E3 ubiquitin-protein ligase XERICO-like, and RING-H2 finger protein ATL20-22-like
A0A022PU08, A0A022PUU5, A0A022PWW5, A0A022Q105, A0A022QTZ8, A0A022QX48, A0A022R1U1, A0A022R514, A0A022R544, A0A022R5C8, A0A022R9I7, A0A022R9V9, A0A022RJ75, A0A022RQQ1, A0A022RZX1, A0A022S2L2, A0A022S462 -> Mixed, incl. RING-H2 finger protein ATL67-70, and RING-H2 finger protein ATL10/ATL75-79-like
A0A022PUU5, A0A022QX48, A0A022R544, A0A022R5C8, A0A022R9I7, A0A022R9V9, A0A022RZX1 -> Mixed, incl. RING-H2 finger protein ATL67-70, and RING-H2 finger protein ATL10/ATL75-79-like
A0A022PWW5, A0A022QTZ8, A0A022R1U1, A0A022R514, A0A022S2L2, A0A022S462 -> Mixed, incl. RING-H2 finger protein ATL10/ATL75-79-like, and Zinc finger, RING-CH-type
A0A022PXN8, A0A022Q0F5, A0A022QUT1, A0A022RNL7, A0A022RTP8, A0A022RVD0 -> Mixed, incl. Negative regulation of organ growth, and RING-H2 finger protein ATL1/ATL16-like
A0A022PRS7, A0A022Q032, A0A022QIK2, A0A022QJM4, A0A022QS30, A0A022RT19, A0A022S2X8 -> Mixed, incl. Negative regulation of organ growth, and E3 ubiquitin ligase BIG BROTHER-like
A0A022Q480, A0A022QTZ5, A0A022R2T9, A0A022RB22, A0A022RRV1 -> Mixed, incl. Putative RING-H2 finger protein ATL71-like, and Zinc finger, RING-CH-type
A0A022PQT7, A0A022PRL9, A0A022PT22, A0A022PT60, A0A022PV59, A0A022PW42, A0A022PWL6, A0A022PXN5, A0A022Q4Z9, A0A022Q5L0, A0A022Q725, A0A022Q775, A0A022QDM8, A0A022QEK7, A0A022QFL8, A0A022QGC9, A0A022QHT3, A0A022QIW4, A0A022QIW7, A0A022QJQ7, A0A022QLY8, A0A022QLZ3, A0A022QQA4, A0A022QQM6, A0A022QS60, A0A022QUH8, A0A022QVL6, A0A022R169, A0A022R188, A0A022R213, A0A022R5K3, A0A022R9D3, A0A022RDX7, A0A022RF51, A0A022RKZ1, A0A022RNX2, A0A022RP91, A0A022RPJ3, A0A022RQV9, A0A022RRN9, A0A022RYG1, A0A022RYR4 -> Mixed, incl. Carbonate dehydratase activity, and 25S rRNA (uridine-N(3))-methyltransferase BMT5-like
A0A022PQT7, A0A022PT22, A0A022PV59, A0A022PW42, A0A022PWL6, A0A022Q4Z9, A0A022Q5L0, A0A022Q725, A0A022QFL8, A0A022QGC9, A0A022QHT3, A0A022QIW4, A0A022QIW7, A0A022QJQ7, A0A022QLY8, A0A022QLZ3, A0A022QQA4, A0A022QS60, A0A022QUH8, A0A022QVL6, A0A022R169, A0A022R188, A0A022R213, A0A022R5K3, A0A022R9D3, A0A022RDX7, A0A022RF51, A0A022RP91, A0A022RQV9, A0A022RRN9, A0A022RYG1 -> Carbonate dehydratase activity, and 25S rRNA (uridine-N(3))-methyltransferase BMT5-like
A0A022PQT7, A0A022PT22, A0A022PV59, A0A022PW42, A0A022PWL6, A0A022Q4Z9, A0A022Q5L0, A0A022Q725, A0A022QGC9, A0A022QIW7, A0A022QJQ7, A0A022QQA4, A0A022QS60, A0A022QUH8, A0A022QVL6, A0A022R169, A0A022R188, A0A022R213, A0A022R5K3, A0A022R9D3, A0A022RDX7, A0A022RF51, A0A022RP91, A0A022RQV9, A0A022RRN9, A0A022RYG1 -> Carbonate dehydratase activity, and Zinc finger domain
A0A022PQT7, A0A022PT22, A0A022PV59, A0A022PW42, A0A022PWL6, A0A022Q5L0, A0A022QJQ7, A0A022QS60, A0A022QUH8, A0A022QVL6, A0A022R5K3, A0A022R9D3, A0A022RDX7, A0A022RF51, A0A022RP91, A0A022RYG1 -> Eukaryotic-type carbonic anhydrase, and Carbonic anhydrase
A0A022PW42, A0A022PWL6, A0A022Q5L0, A0A022QUH8, A0A022QVL6, A0A022R5K3, A0A022R9D3, A0A022RDX7, A0A022RF51, A0A022RP91, A0A022RYG1 -> Carbonate dehydratase activity
A0A022PW42, A0A022QUH8, A0A022R5K3, A0A022RDX7, A0A022RYG1 -> Carbonic anhydrase, and Eukaryotic-type carbonic anhydrase
A0A022Q725, A0A022QGC9, A0A022QQA4, A0A022R169, A0A022RRN9 -> Zinc finger domain
A0A022PRL9, A0A022PT60, A0A022QQM6, A0A022RKZ1, A0A022RYR4 -> Mixed, incl. E3 ubiquitin-protein ligase MBR1/2-like, and Zinc finger, RING-CH-type
A0A022PYF0, A0A022QF44, A0A022QU00, A0A022QYE4, A0A022R7J7, A0A022RJ42, A0A022RKD9 -> Mixed, incl. RING domain-containing protein NIP1/2-like, and E3 ubiquitin-protein ligase RING1-like
